Pathway: mitogen activated protein kinase signaling pathway
Species: Sus scrofa
Database: Rat Genome Database Pathway Ontology annotations
Description: The mitogen-activated protein kinase pathway groups several serine/threonine protein kinase mediated cascades in response to a number of extracellular stimuli. A characteristic feature of these cascades is the presence of at least three kinases in series leading to the activation of a multifunctional MAP kinase.
Identifier: PW:0000007
Parent terms: is a signaling pathway; is a serine/threonine-specific kinase mediated signaling pathway
Child terms with annotated genes: the extracellular signal-regulated Raf/Mek/Erk signaling pathway (30); stress-regulated MAPK signaling pathway (69); altered mitogen activated protein kinase pathway (6); Erk5 MAPK signaling pathway (6)
Evidence codes: ISO sequence orthology

Genes annotated directly (4):
- ERBB2 (erb-b2 receptor tyrosine kinase 2): ISO PMID:16168116
- PAK1 (p21 (RAC1) activated kinase 1): ISO PMID:9779826
- SHC1 (SHC adaptor protein 1): ISO PMID:12837289
- TSC2 (TSC complex subunit 2): ISO PMID:14612383

Further genes annotated to more specific terms (96):
KRAS, GADD45A, MAPKAPK3, RAPGEF1, TAOK3, MAP3K6, MAP3K11, DLK1, MAP3K5, MAPK8, MAPK14, MAPK9, MAPK7, CDON, MAP2K1, S1PR1, NRAS, SH2D2A, ATM, GADD45G, TAB1, MAP3K21, MAP3K20, PEBP1, MAPK8IP1,
DUSP19, MAP2K4, DUSP6, DUSP1, TRAF6, MAP2K5, TAOK1, SMAD1, GPER1, TAOK2, MAP3K7, MAPK12, MKNK2, MAP3K10, MAPK13, MAP3K4, DUSP8, ADM, PPM1D, DUSP16, MAPK11, MAP2K3, CALM3, KSR2, MAPK1,
WNK1, MAPK3, DUSP9, MAPK8IP2, MAP2K7, ARAF, MAP3K8, MAPKAPK2, RPS6KA2, CALM2, PRKCD, RPS6KA6, MAP3K12, RPS6KA3, MAP3K13, MAP3K2, MKNK1, BNIP2, KSR1, TRAF2, RPS6KA1, MAPK8IP3, CCM2, PTK2B, HRAS,
TAB2, MAP2K6, RAC1, RPS6KA5, TXN, RPS6KA4, GADD45B, MAP2K2, MAP3K1, MAP3K3, MAP3K9, RAF1, MAPKAPK5, BRAF, IRF1, SPAG9, CALM1, DUSP10, CAMK2B, MAPK10, CDC42
